Polypeptide chain elongation in Idiomarina tyrosinivorans

Class: Protein biosynthesis. Proteins placed by automatic annotation (unreviewed entries).

Other members. Genes: efp (CWI84_11515, A0A432ZF84)
